MapMan bin: Multi-process regulation > Rop-GTPase regulatory system > RopGEF guanine nucleotide exchange factor activities > exchange factor (SWAP70)
Species: Magnolia biondii
Database: MapMan bin assignment (PLAZA 5.0)
Identifier: 27.4.3.3
Parent bin: Multi-process regulation > Rop-GTPase regulatory system > RopGEF guanine nucleotide exchange factor activities

Genes assigned to this bin (1):
- MBI18_g07571_MAGBIO
